A KEGG organism pathway
Organism: Pan paniscus (bonobo) (Eukaryotes > Animals > Mammals > Primates)
Projected from a reference pathway through KEGG orthologs, so not all of it need apply to this organism.

Interactions and regulation (reference wiring, genes placed by orthology):
* Key: -> activation, -| inhibition, => induced expression, =| repressed expression, --- binding, -+- dissociation, ..> indirect effect, -/- lost interaction, ... state change.
* Cholic acid/Chenodeoxycholate/Taurocholate --- NR1H4
* NR1H4 --- RXRA
* NR1H4 => NR0B2; ABCB11; ABCC2
* NR0B2 =| CYP7A1; SLCO1A2 group (SLCO1A2, SLCO1B1, 100976982 [SLCO1B], 106634354 [SLCO1B]); SLC10A1
* NR1H4 => ABCB4; the complex of SLC51A + SLC51B
* SCT -> SCTR
* SCTR -> GNAS/117974231 [GNAS]
* GNAS/117974231 [GNAS] -> ADCY1 group (ADCY1, ADCY2, ADCY3, ADCY4, ADCY5, ADCY6, ADCY7, ADCY8, ADCY9)
* ADCY1 group -> 3',5'-Cyclic AMP
* 3',5'-Cyclic AMP -> PRKACA/PRKACB/PRKACG
* PRKACA/PRKACB/PRKACG -> CFTR

Genes:
* HMGCR (100990336): 3-hydroxy-3-methylglutaryl-Coenzyme A reductase isoform X1 [K00021; EC 1.1.1.34]
* CYP7A1 (100991402): cytochrome P450 7A1 [K00489; EC 1.14.14.23]
* BAAT (100992429): bile acid-CoA:amino acid N-acyltransferase isoform X1 [K00659; EC 2.3.1.65, 3.1.2.27, 3.1.2.2]
* 100973813: UDP-glucuronosyltransferase 2A1 isoform X2 [K00699; EC 2.4.1.17]
* UGT2B4 (100974387): UDP-glucuronosyltransferase 2B4 isoform X1 [K00699; EC 2.4.1.17]
* UGT2B15 (100974709): UDP-glucuronosyltransferase 2B15 isoform X1 [K00699; EC 2.4.1.17]
* 100975382: UDP-glucuronosyltransferase 2B11-like isoform X1 [K00699; EC 2.4.1.17]
* 100975751: UDP-glucuronosyltransferase 1-3 isoform X1 [K00699; EC 2.4.1.17]
* 100976704: UDP-glucuronosyltransferase 2B7 isoform X1 [K00699; EC 2.4.1.17]
* 100977043: UDP-glucuronosyltransferase 2B11 isoform X1 [K00699; EC 2.4.1.17]
* 100977378: UDP-glucuronosyltransferase 2B11-like isoform X1 [K00699; EC 2.4.1.17]
* UGT2A3 (100978938): UDP-glucuronosyltransferase 2A3 [K00699; EC 2.4.1.17]
* 100980327: UDP-glucuronosyltransferase 2B10-like isoform X1 [K00699; EC 2.4.1.17]
* UGT2B10 (100980995): UDP-glucuronosyltransferase 2B10 isoform X2 [K00699; EC 2.4.1.17]
* 100984166: UDP-glucuronosyltransferase 2B17 [K00699; EC 2.4.1.17]
* 100986642: UDP-glucuronosyltransferase 1-10-like [K00699; EC 2.4.1.17]
* 117979273: UDP-glucuronosyltransferase 1-7-like [K00699; EC 2.4.1.17]
* 117979275: UDP-glucuronosyltransferase 1-5-like [K00699; EC 2.4.1.17]
* 117979276: UDP-glucuronosyltransferase 1-3-like [K00699; EC 2.4.1.17]
* 117979277: UDP-glucuronosyltransferase 1-3-like [K00699; EC 2.4.1.17]
* 129397317: glucuronosyltransferase [K00699; EC 2.4.1.17]
* 129397346: glucuronosyltransferase [K00699; EC 2.4.1.17]
* 129397347: glucuronosyltransferase [K00699; EC 2.4.1.17]
* 129397348: glucuronosyltransferase [K00699; EC 2.4.1.17]
* EPHX1 (100995858): epoxide hydrolase 1 [K01253; EC 3.3.2.9]
* FXYD2 (103786316): sodium\/potassium-transporting ATPase subunit gamma isoform X2 [K01538]
* ATP1A2 (100968564): sodium/potassium-transporting ATPase subunit alpha-2 [K01539; EC 7.2.2.13]
* ATP1A4 (100968910): sodium/potassium-transporting ATPase subunit alpha-4 isoform X2 [K01539; EC 7.2.2.13]
* ATP1A3 (100973141): sodium/potassium-transporting ATPase subunit alpha-3 isoform X1 [K01539; EC 7.2.2.13]
* ATP1A1 (100992562): sodium/potassium-transporting ATPase subunit alpha-1 [K01539; EC 7.2.2.13]
* ATP1B4 (100972401): protein ATP1B4 isoform X2 [K01540]
* ATP1B2 (100974727): sodium/potassium-transporting ATPase subunit beta-2 [K01540]
* ATP1B3 (100977407): sodium/potassium-transporting ATPase subunit beta-3 isoform X1 [K01540]
* ATP1B1 (100981350): sodium/potassium-transporting ATPase subunit beta-1 isoform X1 [K01540]
* SLCO1A2 (100974966): solute carrier organic anion transporter family member 1A2 isoform X1 [K03460]
* PRKACA (100968237): cAMP-dependent protein kinase catalytic subunit alpha isoform X1 [K04345; EC 2.7.11.11]
* PRKACB (100970917): cAMP-dependent protein kinase catalytic subunit beta isoform X1 [K04345; EC 2.7.11.11]
* PRKACG (100982589): cAMP-dependent protein kinase catalytic subunit gamma [K04345; EC 2.7.11.11]
* SCTR (100968609): secretin receptor [K04588]
* GNAS (100990650): guanine nucleotide-binding protein G(s) subunit alpha isoform X2 [K04632]
* 117974231: neuroendocrine secretory protein 55 [K04632]
* KCNN2 (100989539): small conductance calcium-activated potassium channel protein 2 isoform X1 [K04943]
* CFTR (100989405): cystic fibrosis transmembrane conductance regulator [K05031; EC 5.6.1.6]
* SLCO1B1 (100976318): solute carrier organic anion transporter family member 1B1 [K05043]
* 100976982: solute carrier organic anion transporter family member 1B3 isoform X1 [K05043]
* 106634354: solute carrier organic anion transporter family member 1B3-like [K05043]
* SCT (100975362): secretin isoform X1 [K05263]
* ABCB1 (100975579): ATP-dependent translocase ABCB1 isoform X1 [K05658; EC 7.6.2.2]
* ABCB4 (100976274): phosphatidylcholine translocator ABCB4 [K05659; EC 7.6.2.2]
* ABCB11 (100983582): bile salt export pump [K05664]
* ABCC2 (100993869): ATP-binding cassette sub-family C member 2 [K05666]
* ABCC3 (129392948): ATP-binding cassette, subfamily C (CFTR/MRP), member 3 [K05667]
* ABCC4 (100974317): ATP-binding cassette sub-family C member 4 isoform X1 [K05673]
* ABCG2 (100994455): broad substrate specificity ATP-binding cassette transporter ABCG2 isoform X2 [K05681]
* ABCG5 (100992590): ATP-binding cassette sub-family G member 5 [K05683]
* ABCG8 (100968285): ATP-binding cassette sub-family G member 8 isoform X1 [K05684]
* SLC9A1 (100995124): sodium/hydrogen exchanger 1 [K05742]
* SLC2A1 (100991584): solute carrier family 2, facilitated glucose transporter member 1 [K07299]
* ADCY1 (100984585): adenylate cyclase type 1 isoform X1 [K08041; EC 4.6.1.1]
* ADCY2 (100992014): adenylate cyclase type 2 isoform X1 [K08042; EC 4.6.1.1]
* ADCY3 (100995134): adenylate cyclase type 3 isoform X4 [K08043; EC 4.6.1.1]
* ADCY4 (100978200): adenylate cyclase type 4 isoform X2 [K08044; EC 4.6.1.1]
* ADCY5 (100989177): adenylate cyclase type 5 isoform X1 [K08045; EC 4.6.1.1]
* ADCY6 (100991116): adenylate cyclase type 6 isoform X1 [K08046; EC 4.6.1.1]
* ADCY7 (100984225): adenylate cyclase type 7 isoform X1 [K08047; EC 4.6.1.1]
* ADCY8 (100994715): adenylate cyclase type 8 isoform X1 [K08048; EC 4.6.1.1]
* ADCY9 (100972356): adenylate cyclase type 9 isoform X2 [K08049; EC 4.6.1.1]
* SLC22A1 (100993403): solute carrier family 22 member 1 isoform X1 [K08198]
* SLC22A7 (100985896): solute carrier family 22 member 7 [K08204]
* SLC22A8 (100972670): organic anion transporter 3 [K08205]
* RXRA (100989625): retinoic acid receptor RXR-alpha isoform X2 [K08524]
* NR1H4 (100992986): bile acid receptor isoform X1 [K08537]
* NR0B2 (100968887): nuclear receptor subfamily 0 group B member 2 [K08563]
* SLC27A5 (100973518): long-chain fatty acid transport protein 5 [K08748; EC 6.2.1.7]
* AQP1 (103784130): aquaporin-1 isoform X1 [K09864]
* AQP4 (100969962): aquaporin-4 isoform X1 [K09866]
* AQP8 (100986752): aquaporin-8 [K09869]
* AQP9 (100977877): aquaporin-9 [K09877]
* SULT2A1 (100971784): bile-salt sulfotransferase [K11822; EC 2.8.2.14]
* SLC9A3 (134730350): sodium/hydrogen exchanger 3 [K12040]
* LDLR (100974202): low-density lipoprotein receptor isoform X1 [K12473]
* SLC4A4 (100989755): electrogenic sodium bicarbonate cotransporter 1 [K13575]
* SLC4A2 (100976776): anion exchange protein 2 isoform X1 [K13855]
* SLC4A5 (100993877): electrogenic sodium bicarbonate cotransporter 4 [K13857]
* SCARB1 (100985228): scavenger receptor class B member 1 isoform X3 [K13885]
* SLC5A1 (100969776): sodium/glucose cotransporter 1 isoform X1 [K14158]
* SLC10A1 (100985481): hepatic sodium/bile acid cotransporter [K14341]
* SLC10A2 (100967660): ileal sodium/bile acid cotransporter [K14342]
* NCEH1 (100988456): neutral cholesterol ester hydrolase 1 isoform X1 [K14349; EC 3.1.1.-]
* SLC51A (100990978): organic solute transporter subunit alpha [K14360]
* SLC51B (100979669): organic solute transporter subunit beta [K14361]
* CYP3A4 (100976899): cytochrome P450 3A4 [K17689; EC 1.14.13.32, 1.14.14.55, 1.14.14.56, 1.14.14.57, 1.14.14.73, 1.14.14.-]
* CA2 (103782648): carbonic anhydrase 2 [K18245; EC 4.2.1.1]

The pathway described above: Bile secretion - Pan paniscus (bonobo)
KEGG pathway pps04976
Class: Organismal Systems > Digestive system

Bile is a vital secretion, essential for digestion and absorption of fats and fat-soluble vitamins in the small intestine. Moreover, bile is an important route of elimination for excess cholesterol and many waste product, bilirubin, drugs and toxic compounds. Bile secretion depends on the function of membrane transport systems in hepatocytes and cholangiocytes and on the structural and functional integrity of the biliary tree. The hepatocytes generate the so-called primary bile in their canaliculi. Cholangiocytes modify the canalicular bile by secretory and reabsorptive processes as bile passes through the bile ducts. The main solutes in bile are bile acids, which stimulate bile secretion osmotically, as well as facilitate the intestinal absorption of dietary lipids by their detergent properties. Bile acids are also important signalling molecules. Through the activation of nuclear receptors, they regulate their own synthesis and transport rates.
